IMP biosynthesis via de novo pathway in Agromyces agglutinans

Class: Purine metabolism. Proteins placed by automatic annotation (unreviewed entries).

Sub-pathway: IMP from 5-formamido-1-(5-phospho-D-ribosyl)imidazole-4-carboxamide
Step 1 of 1: IMP cyclohydrolase (EC 3.5.4.10); phosphoribosylaminoimidazolecarboxamide formyltransferase (EC 2.1.2.3). Genes: purH (GE115_14680, A0A6I2FEI1)
  IMP + H2O = 5-formamido-1-(5-phospho-D-ribosyl)imidazole-4-carboxamide [RHEA:18445]
  (6R)-10-formyltetrahydrofolate + 5-amino-1-(5-phospho-beta-D-ribosyl)imidazole-4-carboxamide = 5-formamido-1-(5-phospho-D-ribosyl)imidazole-4-carboxamide + (6S)-5,6,7,8-tetrahydrofolate [RHEA:22192]

Sub-pathway: N(1)-(5-phospho-D-ribosyl)glycinamide from 5-phospho-alpha-D-ribose 1-diphosphate
Step 1 of 2: amidophosphoribosyltransferase (EC 2.4.2.14). Genes: purF (GE115_05360, A0A6I2F9B2)
  5-phospho-beta-D-ribosylamine + L-glutamate + diphosphate = 5-phospho-alpha-D-ribose 1-diphosphate + L-glutamine + H2O [RHEA:14905]
Step 2 of 2: phosphoribosylamine--glycine ligase (EC 6.3.4.13). Genes: purD (GE115_05335, A0A6I2F1E8)
  5-phospho-beta-D-ribosylamine + glycine + ATP = N(1)-(5-phospho-beta-D-ribosyl)glycinamide + ADP + phosphate + H(+) [RHEA:17453]

Sub-pathway: N(2)-formyl-N(1)-(5-phospho-D-ribosyl)glycinamide from N(1)-(5-phospho-D-ribosyl)glycinamide (10-formyl THF route)
Step 1 of 1: phosphoribosylglycinamide formyltransferase 1 (EC 2.1.2.2). Genes: purN (GE115_14685, A0A6I2F9V7)
  N(1)-(5-phospho-beta-D-ribosyl)glycinamide + (6R)-10-formyltetrahydrofolate = N(2)-formyl-N(1)-(5-phospho-beta-D-ribosyl)glycinamide + (6S)-5,6,7,8-tetrahydrofolate + H(+) [RHEA:15053]

Sub-pathway: 5-amino-1-(5-phospho-D-ribosyl)imidazole from N(2)-formyl-N(1)-(5-phospho-D-ribosyl)glycinamide
Step 1 of 2: phosphoribosylformylglycinamidine synthase (EC 6.3.5.3). Genes: purL (GE115_05220, A0A6I2F3W5)
  N(2)-formyl-N(1)-(5-phospho-beta-D-ribosyl)glycinamide + L-glutamine + ATP + H2O = 2-formamido-N(1)-(5-O-phospho-beta-D-ribosyl)acetamidine + L-glutamate + ADP + phosphate + H(+) [RHEA:17129]
Step 1 of 2: phosphoribosylformylglycinamidine synthase (EC 6.3.5.3); glutaminase (EC 3.5.1.2). Genes: purQ (GE115_05280, A0A6I2F4K3)
  N(2)-formyl-N(1)-(5-phospho-beta-D-ribosyl)glycinamide + L-glutamine + ATP + H2O = 2-formamido-N(1)-(5-O-phospho-beta-D-ribosyl)acetamidine + L-glutamate + ADP + phosphate + H(+) [RHEA:17129]
  L-glutamine + H2O = L-glutamate + NH4(+) [RHEA:15889]
Step 2 of 2: phosphoribosylformylglycinamidine cyclo-ligase (EC 6.3.3.1). Genes: purM (GE115_05405, A0A6I2F403)
  2-formamido-N(1)-(5-O-phospho-beta-D-ribosyl)acetamidine + ATP = 5-amino-1-(5-phospho-beta-D-ribosyl)imidazole + ADP + phosphate + H(+) [RHEA:23032]

Sub-pathway: 5-amino-1-(5-phospho-D-ribosyl)imidazole-4-carboxylate from 5-amino-1-(5-phospho-D-ribosyl)imidazole (N5-CAIR route)
Step 1 of 2: 5-(carboxyamino)imidazole ribonucleotide synthase (EC 6.3.4.18). Genes: purK (GE115_11775, A0A6I2FIF3)
  5-amino-1-(5-phospho-beta-D-ribosyl)imidazole + hydrogencarbonate + ATP = 5-carboxyamino-1-(5-phospho-D-ribosyl)imidazole + ADP + phosphate + 2 H(+) [RHEA:19317]
Step 2 of 2: 5-(carboxyamino)imidazole ribonucleotide mutase (EC 5.4.99.18). Genes: purE (GE115_11780, A0A6I2F7E4)
  5-carboxyamino-1-(5-phospho-D-ribosyl)imidazole + H(+) = 5-amino-1-(5-phospho-D-ribosyl)imidazole-4-carboxylate [RHEA:13193]

Sub-pathway: 5-amino-1-(5-phospho-D-ribosyl)imidazole-4-carboxamide from 5-amino-1-(5-phospho-D-ribosyl)imidazole-4-carboxylate
Step 1 of 2: phosphoribosylaminoimidazolesuccinocarboxamide synthase (EC 6.3.2.6). Genes: purC (GE115_05330, A0A6I2F4L2)
  5-amino-1-(5-phospho-D-ribosyl)imidazole-4-carboxylate + L-aspartate + ATP = (2S)-2-[5-amino-1-(5-phospho-beta-D-ribosyl)imidazole-4-carboxamido]succinate + ADP + phosphate + 2 H(+) [RHEA:22628]
Step 2 of 2: adenylosuccinate lyase (EC 4.3.2.2). Genes: purB (GE115_03935, A0A6I2F462)
  (2S)-2-[5-amino-1-(5-phospho-beta-D-ribosyl)imidazole-4-carboxamido]succinate = 5-amino-1-(5-phospho-beta-D-ribosyl)imidazole-4-carboxamide + fumarate [RHEA:23920]
  N(6)-(1,2-dicarboxyethyl)-AMP = fumarate + AMP [RHEA:16853]

Sub-pathway: formate from 10-formyl-5,6,7,8-tetrahydrofolate
Step 1 of 1: formyltetrahydrofolate deformylase (EC 3.5.1.10). Genes: purU (GE115_14575, A0A6I2F8X1)
  (6R)-10-formyltetrahydrofolate + H2O = (6S)-5,6,7,8-tetrahydrofolate + formate + H(+) [RHEA:19833]
